Peptidoglycan biosynthesis in Priestia megaterium NBRC 15308 = ATCC 14581

Class: Cell wall biogenesis. Proteins placed by automatic annotation (unreviewed entries).

Member: D-alanine--D-alanine ligase (EC 6.3.2.4). Genes: ddl (BG04_2492, A0A0B6ABZ2)
  2 D-alanine + ATP = D-alanyl-D-alanine + ADP + phosphate + H(+) [RHEA:11224]
Member: UDP-N-acetylmuramate dehydrogenase (EC 1.3.1.98). Genes: murB (BG04_1194, A0A0B6AP97)
  UDP-N-acetyl-alpha-D-muramate + NADP(+) = UDP-N-acetyl-3-O-(1-carboxyvinyl)-alpha-D-glucosamine + NADPH + H(+) [RHEA:12248]
Member: glutamate racemase (EC 5.1.1.3). Genes: murI (BG04_1697, A0A0B6ARD2)
  L-glutamate = D-glutamate [RHEA:12813]
Member: UDP-N-acetylmuramoyl-L-alanine--D-glutamate ligase (EC 6.3.2.9). Genes: murD (BG04_1196, A0A0B6AVF9)
  UDP-N-acetyl-alpha-D-muramoyl-L-alanine + D-glutamate + ATP = UDP-N-acetyl-alpha-D-muramoyl-L-alanyl-D-glutamate + ADP + phosphate + H(+) [RHEA:16429]
Member: UDP-N-acetylglucosamine 1-carboxyvinyltransferase (EC 2.5.1.7). Genes: murA (BG04_2167, A0A0B6AHJ7), murA (BG04_2138, A0A0B6AJU0)
  phosphoenolpyruvate + UDP-N-acetyl-alpha-D-glucosamine = UDP-N-acetyl-3-O-(1-carboxyvinyl)-alpha-D-glucosamine + phosphate [RHEA:18681]
Member: UDP-N-acetylmuramate--L-alanine ligase (EC 6.3.2.8). Genes: murC (BG04_1814, A0A0B6AM56)
  UDP-N-acetyl-alpha-D-muramate + L-alanine + ATP = UDP-N-acetyl-alpha-D-muramoyl-L-alanine + ADP + phosphate + H(+) [RHEA:23372]
Member: UDP-N-acetylmuramoyl-L-alanyl-D-glutamate--2,6-diaminopimelate ligase (EC 6.3.2.13). Genes: murE (BG04_1198, A0A0B6AKG6)
  UDP-N-acetyl-alpha-D-muramoyl-L-alanyl-D-glutamate + meso-2,6-diaminopimelate + ATP = UDP-N-acetyl-alpha-D-muramoyl-L-alanyl-gamma-D-glutamyl-meso-2,6-diaminopimelate + ADP + phosphate + H(+) [RHEA:23676]
Member: UDP-N-acetylmuramoyl-tripeptide--D-alanyl-D-alanine ligase (EC 6.3.2.10). Genes: murF (BG04_2493, A0A0B6AVK4)
  D-alanyl-D-alanine + UDP-N-acetyl-alpha-D-muramoyl-L-alanyl-gamma-D-glutamyl-meso-2,6-diaminopimelate + ATP = UDP-N-acetyl-alpha-D-muramoyl-L-alanyl-gamma-D-glutamyl-meso-2,6-diaminopimeloyl-D-alanyl-D-alanine + ADP + phosphate + H(+) [RHEA:28374]
Member: phospho-N-acetylmuramoyl-pentapeptide-transferase (EC 2.7.8.13). Genes: mraY (BG04_1197, A0A0B6AQ79)
  UDP-N-acetyl-alpha-D-muramoyl-L-alanyl-gamma-D-glutamyl-meso-2,6-diaminopimeloyl-D-alanyl-D-alanine + di-trans,octa-cis-undecaprenyl phosphate = di-trans,octa-cis-undecaprenyl diphospho-N-acetyl-alpha-D-muramoyl-L-alanyl-D-glutamyl-meso-2,6-diaminopimeloyl-D-alanyl-D-alanine + UMP [RHEA:28386]
Member: undecaprenyldiphospho-muramoylpentapeptide beta-N-acetylglucosaminyltransferase (EC 2.4.1.227). Genes: murG (BG04_5556, A0A0B6AZZ7)
  di-trans,octa-cis-undecaprenyl diphospho-N-acetyl-alpha-D-muramoyl-L-alanyl-D-glutamyl-meso-2,6-diaminopimeloyl-D-alanyl-D-alanine + UDP-N-acetyl-alpha-D-glucosamine = di-trans,octa-cis-undecaprenyl diphospho-[N-acetyl-alpha-D-glucosaminyl-(1->4)]-N-acetyl-alpha-D-muramoyl-L-alanyl-D-glutamyl-meso-2,6-diaminopimeloyl-D-alanyl-D-alanine + UDP + H(+) [RHEA:31227]
Other members. Genes: BG04_4907 (A0A0B6A5Y9), BG04_1505 (A0A0B6A6C8), BG04_4045 (A0A0B6A939), BG04_2894 (A0A0B6AAY1), BG04_2820 (A0A0B6AFR7), BG04_1346 (A0A0B6AG69), BG04_1200 (A0A0B6AGQ0), BG04_3319 (A0A0B6AJ76), BG04_2478 (A0A0B6AKU4), BG04_5824 (A0A0B6ALP6), BG04_3612 (A0A0B6AM68), BG04_1199 (A0A0B6ANL7), murE (BG04_4462, A0A0B6AP42), BG04_1702 (A0A0B6AP99), dacB (BG04_1293, A0A0B6APK3), amj (BG04_5406, A0A0B6APY2), BG04_4125 (A0A0B6ATW9), dacA (BG04_2290, A0A0B6AVQ6), BG04_1311 (A0A0B6AWH5), BG04_5761 (A0A0B6B122)
